Glycine, serine, alanine, and threonine metabolism in Olsenella uli DSM 7084
Subsystem of AGORA2 Olsenella uli DSM 7084, a genome-scale metabolic model of Olsenella uli DSM 7084, version 2.01. It holds 12 reactions and 16 genes.
Reactions are grouped by the subsystem they have in other AGORA2 strains.

1. aspartate kinase, irreversible (ASPKi)
   L-aspartate + ATP => 4-Phospho-L-aspartate + ADP  (cytoplasm)
   Genes: 633147.4.771.peg

2. aspartate-semialdehyde dehydrogenase (ASAD), EC 1.2.1.11
   L-Aspartate 4-semialdehyde + NADP+ + phosphate <=> 4-Phospho-L-aspartate + H+ + NADPH  (cytoplasm)
   Genes: 633147.4.772_2.peg

3. choline dehydrogenase (CHOLD), EC 1.1.1.-, 1.1.1.1
   Choline + NAD+ => betaine aldehyde + H+ + NADH  (cytoplasm)
   Genes: g.2670.peg.1333 or g.2670.peg.677 or g.2670.peg.1367 or g.2670.peg.1429 or g.2670.peg.443

4. glycine cleavage complex (GCCb), EC 2.1.2.10
   S-Aminomethyldihydrolipoylprotein + 5,6,7,8-Tetrahydrofolate => Dihydrolipolprotein + 5,10-Methylenetetrahydrofolate + Ammonium  (cytoplasm)
   Genes: g.2670.peg.1405

5. homoserine dehydrogenase (NADH) (HSDx), EC 1.1.1.3
   L-homoserine + NAD+ <=> L-Aspartate 4-semialdehyde + H+ + NADH  (cytoplasm)
   Genes: 633147.4.770.peg

6. homoserine dehydrogenase (NADPH) (HSDy), EC 1.1.1.3
   L-homoserine + NADP+ <=> L-Aspartate 4-semialdehyde + H+ + NADPH  (cytoplasm)
   Genes: 633147.4.770.peg

7. homoserine kinase (HSK), EC 2.7.1.39
   ATP + L-homoserine => ADP + H+ + O-phosphonato-L-homoserine(2-)  (cytoplasm)
   Genes: 633147.4.768_6.peg

8. Threonine Synthase (THRS), EC 4.2.3.1
   H2O + O-phosphonato-L-homoserine(2-) => phosphate + L-threonine  (cytoplasm)
   Genes: 633147.4.769.peg

9. L-Threonine Deaminase (THRD_L), EC 4.3.1.19
   L-threonine => 2-Oxobutanoate + Ammonium  (cytoplasm)
   Genes: 633147.4.70_1.peg

10. 3-Phospho-D-glycerateNAD+ 2-oxidoreductase (PGCDr), EC 1.1.1.95
   3-Phospho-D-glycerate + NAD+ <=> 3-phosphonatooxypyruvate(3-) + H+ + NADH  (cytoplasm)
   Genes: 633147.4.11.peg or 633147.4.725.peg

11. Phosphoserine Transaminase (PSERT), EC 2.6.1.52
   3-phosphonatooxypyruvate(3-) + L-glutamate => 2-Oxoglutarate + O-Phospho-L-serine  (cytoplasm)
   Genes: 633147.4.726_2.peg

12. Phosphoserine Phosphatase (L-Serine) (PSP_L), EC 3.1.3.3
   H2O + O-Phospho-L-serine => phosphate + L-serine  (cytoplasm)
   Genes: 633147.4.1735_4.peg

Genes: 633147.4.772_2.peg, 633147.4.771.peg, g.2670.peg.1333, g.2670.peg.677, g.2670.peg.1367, g.2670.peg.1429, g.2670.peg.443, g.2670.peg.1405, 633147.4.770.peg, 633147.4.768_6.peg, 633147.4.11.peg, 633147.4.725.peg, 633147.4.726_2.peg, 633147.4.1735_4.peg, 633147.4.70_1.peg, 633147.4.769.peg